Ptar1
Organism: Mus musculus (translated from human by orthology)
Identifier: A0A494B9V8

Regulation collected from pathway and interaction resources:
Foxp3 (Forkhead box protein P3) regulates transcription of Ptar1 [HTRIdb; PMID 20554955]